Organism: Physcomitrium patens
Source: MapMan bin assignment (MapMan store resource 542)

Component (4):
pp3c27_2280v3.1 pp3c5_4120v3.1 pp3c7_25560v3.1 pp3c11_6330v3.1

MapMan bin: External stimuli response > pathogen > pattern-triggered immunity (PTI) network > fungal elicitor response > CERK1-LYK5 chitin receptor complex
Identifier: 26.9.1.2.1
Parent bin: External stimuli response > pathogen > pattern-triggered immunity (PTI) network > fungal elicitor response
Child terms with annotated genes: External stimuli response > pathogen > pattern-triggered immunity (PTI) network > fungal elicitor response > CERK1-LYK5 chitin receptor complex > component CERK1 (4)
